Carbapenem biosynthesis - Pseudarthrobacter sulfonivorans
KEGG pathway psul00332
Organism: Pseudarthrobacter sulfonivorans (Prokaryotes > Bacteria > Actinomycetota > Pseudarthrobacter)
The steps and any description are KEGG's general ones. This genome's genes are matched to them by orthology.
Class: Metabolism > Biosynthesis of other secondary metabolites

[Reactions]
* L-Glutamate => L-Glutamyl 5-phosphate. ATP + L-Glutamate <=> ADP + L-Glutamyl 5-phosphate (R00239, EC 2.7.2.11). Catalysed by glutamate 5-kinase: AU252_20040.
* L-Glutamyl 5-phosphate => L-Glutamate 5-semialdehyde. L-Glutamate 5-semialdehyde + Orthophosphate + NADP+ <=> L-Glutamyl 5-phosphate + NADPH + H+ (R03313, EC 1.2.1.41). Catalysed by glutamate-5-semialdehyde dehydrogenase: AU252_20045.
